Protein homeostasis > ubiquitin-proteasome system > ubiquitin-fold protein deconjugation > ubiquitin deconjugation > UBP deubiquitinase activities > deubiquitinase (UBP27)
Malus domestica, MapMan bin assignment (PLAZA 5.0)

Identifier: 19.2.3.1.1.12
Parent bin: Protein homeostasis > ubiquitin-proteasome system > ubiquitin-fold protein deconjugation > ubiquitin deconjugation > UBP deubiquitinase activities

Genes assigned to this bin (1):
- MD01G1015800
